AGORA2 Streptococcus pyogenes MGAS9429: Aminosugar metabolism
Organism: Streptococcus pyogenes MGAS9429
14 reactions and 12 genes.

- N-acetyl-D-glucosamine + ATP -> N-acetyl-D-glucosamine 6-phosphate(2-) + ADP + H+ in the cytosol. N-Acetylglucosamine Kinase (EC 2.7.1.59), no gene assigned. Rhea 17420; KEGG R01201; MetaNetX MNXR95249.
- N-acetyl-D-glucosamine 6-phosphate(2-) <-> N-Acetyl-D-glucosamine 1-phosphate in the cytosol. Phosphoacetylglucosamine Mutase (EC 5.4.2.3), encoded by g.1107.peg.1674. MetaNetX MNXR95250.
- N-Acetyl-D-glucosamine 1-phosphate + H+ + UTP -> Diphosphate + UDP-N-acetyl-alpha-D-glucosamine(2-) in the cytosol. UDP-N-Acetylglucosamine Diphosphorylase (EC 2.7.7.23), encoded by 370551.3.peg.365. MetaNetX MNXR105033.
- UDP-N-acetyl-alpha-D-glucosamine(2-) <-> UDP-N-acetyl-D-mannosamine in the cytosol. UDP-N-acetylglucosamine 2-epimerase (EC 5.1.3.14), no gene assigned. MetaNetX MNXR55976.
- UDP-N-acetyl-D-mannosamine + Undecaprenyl diphospho N-acetyl-glucosamine <-> N-Acetyl-beta-D-mannosaminyl-1,4-N-acetyl-D- glucosaminyldiphosphoundecaprenol + H+ + UDP in the cytosol. beta-1,4-N-acetylmannosaminyltransferase (EC 2.4.1.187), no gene assigned. MetaNetX MNXR71097.
- UDP-N-acetyl-alpha-D-glucosamine(2-) <-> UDP-N-acetyl-D-galactosamine(2-) in the cytosol. UDP-N-Acetylglucosamine 4-Epimerase (EC 5.1.3.7), encoded by g.1107.peg.1861. MetaNetX MNXR55978.
- Phosphoenolpyruvate + UDP-N-acetyl-alpha-D-glucosamine(2-) <-> phosphate + UDP-N-acetyl-3-O-(1-carboxyvinyl)-D-glucosamine in the cytosol. UDP-N-acetylglucosamine 1-carboxyvinyltransferase (EC 2.5.1.7), encoded by g.1107.peg.275 or g.1107.peg.1027. MetaNetX MNXR55980.
- N-acetyl-D-glucosamine 6-phosphate(2-) + H2O -> Acetate + D-Glucosamine 6-phosphate in the cytosol. N-Acetylglucosamine-6-Phosphate Deacetylase (EC 3.5.1.25), no gene assigned. Rhea 22939; KEGG R02059; MetaNetX MNXR95528.
- D-Glucosamine 6-phosphate + H2O -> D-Fructose 6-phosphate + Ammonium in the cytosol. Glucosamine-6-Phosphate Deaminase (EC 3.5.99.6), encoded by g.1107.peg.879. Rhea 12175; KEGG R00765; MetaNetX MNXR99905.
- D-Fructose 6-phosphate + L-glutamine -> D-Glucosamine 6-phosphate + L-glutamate in the cytosol. Glutamine-Fructose-6-Phosphate Transaminase (EC 2.6.1.16), encoded by 370551.3.peg.1089. MetaNetX MNXR100107.
- N-acetyl-D-mannosamine 6-phosphate(2-) <-> N-acetyl-D-glucosamine 6-phosphate(2-) in the cytosol. N-acetylmannosamine 6-phosphate epimerase (EC 5.1.3.9), encoded by g.1107.peg.1125. MetaNetX MNXR81674.
- N-acetylneuraminate -> N-acetyl-D-mannosamine + Pyruvate in the cytosol. N-Acetylneuraminate lyase (EC 4.1.3.3), encoded by g.1107.peg.1383 or g.1107.peg.1383. Rhea 23299; KEGG R01811; MetaNetX MNXR95296.
- N-acetyl-D-mannosamine + ATP -> N-acetyl-D-mannosamine 6-phosphate(2-) + ADP + H+ in the cytosol. N-Acetyl-D-Mannosamine Kinase (EC 2.7.1.60), encoded by g.1107.peg.583 or g.1107.peg.1502. Rhea 25256; KEGG R02705; MetaNetX MNXR95805.
- CDPglucose -> CDP-4-dehydro-6-deoxy-D-glucose + H2O in the cytosol. CDPglucose 4,6-hydro-lyase (EC 4.2.1.45), encoded by g.1107.peg.273. MetaNetX MNXR15051.

Genes: g.1107.peg.1674, g.1107.peg.1383, g.1107.peg.1125, g.1107.peg.583, g.1107.peg.1502, g.1107.peg.273, g.1107.peg.879, 370551.3.peg.1089, g.1107.peg.1861, g.1107.peg.275, g.1107.peg.1027, 370551.3.peg.365